Organism: Allium sativum
Source: MapMan bin assignment (PLAZA 5.0)

Classical (14):
Asa7G02734, Asa0G05342, Asa7G02740, Asa7G02737, Asa7G02741, Asa7G02733, Asa4G02178, Asa8G02250, Asa2G04899, Asa7G02732, Asa7G02739, Asa2G03300, Asa0G02190, Asa7G02731

Fasciclin-type (15):
Asa0G00486, Asa1G01411, Asa1G02877, Asa2G03731, Asa3G01533, Asa4G04630, Asa5G05035, Asa6G04034, Asa7G01015, Asa7G04902, Asa7G04904, Asa7G05879, Asa7G05885, Asa8G02648, Asa8G05866

Xylogen-type (25):
Asa8G03505, Asa4G05292, Asa1G04034, Asa4G04105, Asa1G04039, Asa4G02271, Asa2G02100, Asa5G00522, Asa1G04086, Asa3G05043, Asa1G04029, Asa6G03496, Asa7G02448, Asa6G03501, Asa7G03828, Asa3G01068, Asa1G04035, Asa7G02454, Asa6G02439, Asa1G04032, Asa4G04664, Asa5G01124, Asa1G04027, Asa4G02270, Asa1G04028

Glycosylation (6):
Asa6G00603, Asa0G05316, Asa3G00997, Asa1G04222, Asa7G03832, Asa4G01134

MapMan bin: Cell wall organisation > cell wall proteins > hydroxyproline-rich glycoprotein activities > arabinogalactan-protein activities
Identifier: 21.4.1.1
Parent bin: Cell wall organisation > cell wall proteins > hydroxyproline-rich glycoprotein activities
Child terms with annotated genes: Cell wall organisation > cell wall proteins > hydroxyproline-rich glycoprotein activities > arabinogalactan-protein activities > classical arabinogalactan protein (14); Cell wall organisation > cell wall proteins > hydroxyproline-rich glycoprotein activities > arabinogalactan-protein activities > Fasciclin-type arabinogalactan protein (FLA) (15); Cell wall organisation > cell wall proteins > hydroxyproline-rich glycoprotein activities > arabinogalactan-protein activities > Xylogen-type arabinogalactan protein (XYP/XYLP) (25); Cell wall organisation > cell wall proteins > hydroxyproline-rich glycoprotein activities > arabinogalactan-protein activities > arabinogalactan protein glycosylation (6)
